Carbohydrate-active enzymes of one genome, by CAZy family (locus or protein name [GenBank protein]).
Glycoside Hydrolases (GH) in 5 proteins; GlycosylTransferases (GT) in 14 proteins; Carbohydrate Esterases (CE) in 1 proteins; Carbohydrate-Binding Modules (CBM) in 1 proteins

GH3
  DK2RH_01060 [CAK6887946.1]
GH18
  DK2RH_00250 [CAK6887789.1]
GH23
  DK2RH_05890 [CAK6888888.1]
GH33
  DK2RH_07215 (fragment) [CAK6889146.1]
GHnc
  DK2RH_06925 [CAK6889091.1]
GT2
  DK2RH_06300 [CAK6888970.1]
  DK2RH_04395 [CAK6888596.1]
GT2+GT2
  DK2RH_05355 [CAK6888784.1]
GT4
  DK2RH_05375 (RfaB) [CAK6888788.1]
  DK2RH_08190 [CAK6890406.1]
  DK2RH_06060 (fragment) [CAK6888922.1]
GT8
  DK2RH_06755 (fragment) [CAK6889058.1]
GT19
  DK2RH_05190 (LpxB) [CAK6888752.1]
GT28
  DK2RH_05975 (MurG) [CAK6888905.1]
GT30
  DK2RH_03420 (WaaA) [CAK6888406.1]
GT51
  DK2RH_04170 (fragment) [CAK6888553.1]
  DK2RH_01820 (MrcA) [CAK6888094.1]
GT119
  DK2RH_04820 (RodA) [CAK6888678.1]
  DK2RH_05970 (FtsW) [CAK6888904.1]
CE11
  DK2RH_04650 (LpxC) [CAK6888645.1]
CBM50+CBM50
  DK2RH_07320 (LysM) [CAK6889166.1]

Name of this entry: Rickettsia helvetica isolate_CC_DK.